Organism: Sphingomonas xanthus. Proteins placed by automatic annotation (unreviewed entries).

Other members. Genes: acpP (FMM02_02135, A0A516IPL4)

Pathway: KDO(2)-lipid A biosynthesis (glycolipid biosynthesis) in Sphingomonas xanthus.
